# Cellular respiration > oxidative phosphorylation > cytochrome c oxidase complex

Organism: Capsicum annuum
Source: MapMan bin assignment (PLAZA 5.0)

Cellular respiration > oxidative phosphorylation > cytochrome c oxidase complex > core components (16):
- CAN.G100.81
- CAN.G103.5
- CAN.G1061.6
- CAN.G1064.2
- CAN.G1109.10
- CAN.G1167.11
- CAN.G1190.32
- CAN.G12.18
- CAN.G167.3
- CAN.G1799.15
- CAN.G299.2
- CAN.G395.42
- CAN.G47.20
- CAN.G78.1
- CAN.G781.20
- CAN.G857.5

Cellular respiration > oxidative phosphorylation > cytochrome c oxidase complex > accessory assembly components (15):
CAN.G108.21, CAN.G133.13, CAN.G133.14, CAN.G162.62, CAN.G199.4, CAN.G203.53, CAN.G397.6, CAN.G532.120, CAN.G616.15, CAN.G628.63, CAN.G645.5, CAN.G792.39, CAN.G843.48, CAN.G853.35, CAN.G919.1

Identifier: 2.4.5
Parent bin: Cellular respiration > oxidative phosphorylation
Child terms with annotated genes: Cellular respiration > oxidative phosphorylation > cytochrome c oxidase complex > core components (16); Cellular respiration > oxidative phosphorylation > cytochrome c oxidase complex > accessory assembly components (15)
